Organism: Streptosporangium roseum DSM 43021. Proteins placed by automatic annotation (unreviewed entries).

Sub-pathway: cob(II)yrinate a,c-diamide from precorrin-2 (aerobic route)
Step 9 of 10: hydrogenobyrinic acid a,c-diamide synthase (glutamine-hydrolyzing) (EC 6.3.5.9). Genes: cobB (Sros_5883, D2ATW3)
  hydrogenobyrinate + 2 L-glutamine + 2 ATP + 2 H2O = hydrogenobyrinate a,c-diamide + 2 L-glutamate + 2 ADP + 2 phosphate + 2 H(+) [RHEA:12544]

Sub-pathway: cob(II)yrinate a,c-diamide from sirohydrochlorin (anaerobic route)
Step 6 of 10: cobalt-precorrin-5B (C(1))-methyltransferase (EC 2.1.1.195). Genes: cbiD (Sros_5597, D2AR08)
  Co-precorrin-5B + S-adenosyl-L-methionine = Co-precorrin-6A + S-adenosyl-L-homocysteine [RHEA:26285]

Sub-pathway: adenosylcobalamin from cob(II)yrinate a,c-diamide
Step 2 of 7: corrinoid adenosyltransferase (EC 2.5.1.17). Genes: Sros_1675 (D2ARY7)
  2 cob(II)yrinate a,c diamide + reduced [electron-transfer flavoprotein] + 2 ATP = 2 adenosylcob(III)yrinate a,c-diamide + 2 triphosphate + oxidized [electron-transfer flavoprotein] + 3 H(+) [RHEA:11528]
  2 cob(II)alamin + reduced [electron-transfer flavoprotein] + 2 ATP = 2 adenosylcob(III)alamin + 2 triphosphate + oxidized [electron-transfer flavoprotein] + 3 H(+) [RHEA:28671]
Step 5 of 7: adenosylcobinamide-phosphate guanylyltransferase (EC 2.7.7.62); adenosylcobinamide kinase (EC 2.7.1.156). Genes: Sros_2651 (D2B4T1)
  adenosylcob(III)inamide phosphate + GTP + H(+) = adenosylcob(III)inamide-GDP + diphosphate [RHEA:22712]
  adenosylcob(III)inamide + GTP = adenosylcob(III)inamide phosphate + GDP + H(+) [RHEA:15765]
  adenosylcob(III)inamide + ATP = adenosylcob(III)inamide phosphate + ADP + H(+) [RHEA:15769]
Step 7 of 7: adenosylcobinamide-GDP ribazoletransferase (EC 2.7.8.26). Genes: cobS (Sros_2650, D2B4T0)
  alpha-ribazole + adenosylcob(III)inamide-GDP = adenosylcob(III)alamin + GMP + H(+) [RHEA:16049]
  alpha-ribazole 5'-phosphate + adenosylcob(III)inamide-GDP = adenosylcob(III)alamin 5'-phosphate + GMP + H(+) [RHEA:23560]

Not placed at a step:
Other members. Genes: Sros_5595 (D2AR06), Sros_5596 (D2AR07), Sros_5598 (D2AR09), Sros_5599 (D2AR10), cobQ (Sros_7399, D2BE39), cobD (Sros_7401, D2BE41), Sros_5593 (D2BFI7)

Pathway: adenosylcobalamin biosynthesis (cofactor biosynthesis) in Streptosporangium roseum DSM 43021.
